# Protein biosynthesis > organelle machinery > mitochondrial ribosome > small ribosomal subunit proteome > component mtRPS15

Organism: Cardamine hirsuta
Source: MapMan bin assignment (PLAZA 5.0)

Genes assigned to this bin (2):
- CARHR016320
- CARHR073900

Identifier: 17.7.1.2.13
Parent bin: Protein biosynthesis > organelle machinery > mitochondrial ribosome > small ribosomal subunit proteome
